# Cell division > DNA replication > preinitiation > MCM2-7 replicative DNA helicase complex > component *(MCM2)

Organism: Solanum tuberosum
Source: MapMan bin assignment (Mercator4 v7, UniTato)

Genes assigned to this bin (1):
- Soltu.DM.11G015130

Identifier: 12.1.1.2.1
Parent bin: Cell division > DNA replication > preinitiation > MCM2-7 replicative DNA helicase complex
